RNA polymerase - Levilactobacillus koreensis
KEGG pathway lko03020
Organism: Levilactobacillus koreensis (Prokaryotes > Bacteria > Bacilli > Levilactobacillus)
Derived from the reference map by orthology, which does not show that the pathway is active here.
Class: Genetic Information Processing > Transcription

## Genes
- ABN16_09820: DNA-directed RNA polymerase subunit beta [K03043; EC 2.7.7.6]
- ABN16_09825: DNA-directed RNA polymerase subunit beta' [K03046; EC 2.7.7.6]
- ABN16_10005: DNA-directed RNA polymerase subunit alpha [K03040; EC 2.7.7.6]
- ABN16_13355: DNA-directed RNA polymerase subunit omega [K03060; EC 2.7.7.6]
- ABN16_02395: DNA-directed RNA polymerase subunit delta [K03048]
